Organism: Actinomadura coerulea. Proteins placed by automatic annotation (unreviewed entries).

Sub-pathway: GMP from XMP (L-Gln route)
Step 1 of 1: GMP synthase (glutamine-hydrolyzing) (EC 6.3.5.2). Genes: guaA (BKA00_004722, A0A7X0G1S0)
  XMP + L-glutamine + ATP + H2O = GMP + L-glutamate + AMP + diphosphate + 2 H(+) [RHEA:11680]

Pathway: GMP biosynthesis (purine metabolism) in Actinomadura coerulea.
